Lipopolysaccharide biosynthesis in Escherichia sp 3 2 53FAA
Subsystem of AGORA2 Escherichia sp 3 2 53FAA, a genome-scale metabolic model of Escherichia sp 3 2 53FAA, version 2.01. It holds 30 reactions and 26 genes.

1. 3-deoxy-D-manno-octulosonic-acid 8-phosphate synthease, reversible (KDOPSr), EC 2.5.1.55
   D-Arabinose 5-phosphate + H2O + Phosphoenolpyruvate <=> 3-Deoxy-D-manno-octulosonate 8-phosphate + phosphate  (cytosol)
   Genes: 469598.5.peg.2339

2. 3-deoxy-manno-octulosonate-8-phosphatase (KDOPP), EC 3.1.3.45
   H2O + 3-Deoxy-D-manno-octulosonate 8-phosphate => 3-Deoxy-D-manno-2-octulosonate + phosphate  (cytosol)
   Genes: 469598.5.peg.1019

3. 3-deoxy-manno-octulosonate cytidylyltransferase (KDOCT2), EC 2.7.7.38
   CTP + 3-Deoxy-D-manno-2-octulosonate => CMP-3-deoxy-D-manno-octulosonate + Diphosphate  (cytosol)
   Genes: 469598.5.peg.75

4. 3-deoxy-D-manno-octulosonic acid transferase (CDOSKT), EC 2.4.99.13
   CMP-3-deoxy-D-manno-octulosonate + KDO-lipid IV(A) <=> CMP + H+ + KDO(2)-lipid IV(A)  (cytosol)
   Genes: 469598.5.peg.4436

5. Endotoxin Synthesis (lauroyl transferase) (EDTXS1), EC 2.3.1.-
   Dodecanoyl-ACP (n-C12:0ACP) + KDO(2)-lipid IV(A) => acyl carrier protein + KDO(2)-lipid IV(A) with laurate  (cytosol)
   Genes: 469598.5.peg.3011

6. Endotoxin Synthesis (myristoyl transferase) (EDTXS2), EC 2.3.1.-
   KDO(2)-lipid IV(A) with laurate + Myristoyl-ACP (n-C14:0ACP) => acyl carrier protein + KDO(2)-lipid (A)  (cytosol)
   Genes: 469598.5.peg.2122 or 469598.5.peg.886

7. heptosyltransferase I (LPS core synthesis) (HEPT1), EC 2.4.1.-
   ADP-L-glycero-D-manno-heptose + KDO(2)-lipid (A) => ADP + H+ + heptosyl-kdo2-lipidA  (cytosol)
   Genes: 469598.5.peg.4426

8. heptosyltransferase II (LPS core synthesis) (HEPT2), EC 2.4.1.-
   ADP-L-glycero-D-manno-heptose + heptosyl-kdo2-lipidA => ADP + H+ + heptosyl-heptosyl-kdo2-lipidA  (cytosol)
   Genes: 469598.5.peg.4425

9. LPS heptose kinase I (LPS core synthesis) (HEPK1), EC 2.7.1.166
   ATP + heptosyl-heptosyl-kdo2-lipidA => ADP + H+ + phospho-heptosyl-heptosyl-kdo2-lipidA  (cytosol)
   Genes: 469598.5.peg.4433

10. heptosyltransferase III (LPS core synthesis) (HEPT3), EC 2.4.1.-
   ADP-L-glycero-D-manno-heptose + phospho-heptosyl-heptosyl-kdo2-lipidA => ADP + H+ + heptosyl-phospho-heptosyl-heptosyl-kdo2-lipidA  (cytosol)
   Genes: 469598.5.peg.4435

11. LPS heptose kinase II (LPS core synthesis) (HEPK2), EC 2.7.1.167
   ATP + heptosyl-phospho-heptosyl-heptosyl-kdo2-lipidA => ADP + H+ + phospho-heptosyl-phospho-heptosyl-heptosyl-kdo2-lipidA  (cytosol)
   Genes: 469598.5.peg.4430

12. 3-deoxy-D-manno-octulosonic acid transferase III (LPS core biosynthesis) (MOAT3C), EC 2.4.99.12
   CMP-3-deoxy-D-manno-octulosonate + phospho-heptosyl-phospho-heptosyl-heptosyl-kdo2-lipidA => CMP + H+ + kdo-phospho-heptosyl-phospho-heptosyl-heptosyl-kdo2-lipidA  (cytosol)

13. rhamnosyltransferase I (LPS core biosynthesis) (RHAT1), EC 2.4.1.-
   dTDP-L-rhamnose + kdo-phospho-heptosyl-phospho-heptosyl-heptosyl-kdo2-lipidA => dTDP + H+ + inner core oligosaccharide lipid A (E coli)  (cytosol)

14. glucosyltransferase I (LPS core synthesis) (GLCTR1), EC 2.4.1.-
   inner core oligosaccharide lipid A (E coli) + UDPglucose => glucosyl-inner core oligosaccharide lipid A + H+ + UDP  (cytosol)
   Genes: 469598.5.peg.4434

15. galactosyltransferase I (LPS core synthesis) (GALT1), EC 2.4.1.-
   glucosyl-inner core oligosaccharide lipid A + UDPglucose => galactosyl-glucosyl-inner core oligosaccharide lipid A + H+ + UDP  (cytosol)

16. glucosyltransferase II (LPS core synthesis) (GLCTR2), EC 2.4.1.-
   galactosyl-glucosyl-inner core oligosaccharide lipid A + UDPglucose => glucosyl-galactosyl-glucosyl-inner core oligosaccharide lipid A + H+ + UDP  (cytosol)
   Genes: 469598.5.peg.4432

17. glucosyltransferase III (LPS core synthesis) (GLCTR3), EC 2.4.1.-
   glucosyl-galactosyl-glucosyl-inner core oligosaccharide lipid A + UDPglucose => glucosyl-glucosyl-galactosyl-glucosyl-inner core oligosaccharide lipid A + H+ + UDP  (cytosol)
   Genes: 469598.5.peg.4429

18. heptosyltransferase IV (LPS core synthesis) (HEPT4), EC 2.4.1.56
   ADP-L-glycero-D-manno-heptose + glucosyl-glucosyl-galactosyl-glucosyl-inner core oligosaccharide lipid A => ADP + core oligosaccharide lipid A + H+  (cytosol)

19. 3-deoxy-D-manno-octulosonic acid transferase (MOAT), EC 2.4.99.12
   CMP-3-deoxy-D-manno-octulosonate + 2,3,23-Tetrakis(beta-hydroxymyristoyl)-D-glucosaminyl-1,6-beta-D-glucosamine 1,4-bisphosphate => CMP + H+ + KDO-lipid IV(A)  (cytosol)
   Genes: 469598.5.peg.4436

20. sedoheptulose 7-phosphate isomerase (reversible) (S7PIr), EC 5.3.1.-
   Sedoheptulose 7-phosphate <=> D-Glycero-D-manno-heptose 7-phosphate  (cytosol)
   Genes: 469598.5.peg.1066 or 469598.5.peg.722

21. D-glycero-D-manno-heptose 7-phosphate kinase (GMHEPK), EC 2.7.1.167, 2.7.7.70
   ATP + D-Glycero-D-manno-heptose 7-phosphate => ADP + D-Glycero-D-manno-heptose 1,7-bisphosphate + H+  (cytosol)
   Genes: 469598.5.peg.1156

22. D-glycero-D-manno-heptose 1,7-bisphosphate phosphatase (GMHEPPA), EC 3.1.3.82, 3.1.3.83
   D-Glycero-D-manno-heptose 1,7-bisphosphate + H2O => D-Glycero-D-manno-heptose 1-phosphate + phosphate  (cytosol)
   Genes: 469598.5.peg.3991

23. D-glycero-D-manno-hepose 1-phosphate adenyltransferase (GMHEPAT), EC 2.7.1.167, 2.7.7.70
   ATP + D-Glycero-D-manno-heptose 1-phosphate + H+ => ADP-D-glycero-D-manno-heptose + Diphosphate  (cytosol)
   Genes: 469598.5.peg.1156

24. ADP-D-glycero-D-manno-heptose epimerase (AGMHE), EC 5.1.3.20
   ADP-D-glycero-D-manno-heptose => ADP-L-glycero-D-manno-heptose  (cytosol)
   Genes: 469598.5.peg.4424

25. dTDP-4-dehydrorhamnose reductase, reversible (TDPDRRr), EC 1.1.1.133
   dTDP-4-dehydro-6-deoxy-L-mannose(2-) + H+ + NADPH <=> dTDP-L-rhamnose + NADP+  (cytosol)
   Genes: 469598.5.peg.2619

26. UDP-3-O-acetylglucosamine deacetylase (UHGADA), EC 3.5.1.108
   H2O + UDP-3-O-(3-hydroxytetradecanoyl)-N-acetylglucosamine => Acetate + UDP-3-O-(3-hydroxytetradecanoyl)-D-glucosamine  (cytosol)
   Genes: 469598.5.peg.3883

27. UDP-3-O-(3-hydroxymyristoyl)glucosamine acyltransferase (U23GAAT), EC 2.3.1.191
   (R)-3-Hydroxytetradecanoyl-[acyl-carrier protein] + UDP-3-O-(3-hydroxytetradecanoyl)-D-glucosamine => acyl carrier protein + H+ + UDP-2,3-bis(3-hydroxytetradecanoyl)glucosamine  (cytosol)
   Genes: 469598.5.peg.3969

28. Lipid A disaccaride synthase (LPADSS), EC 2.4.1.182
   2,3-Bis(3-hydroxytetradecanoyl)-beta-D-glucosaminyl 1-phosphate + UDP-2,3-bis(3-hydroxytetradecanoyl)glucosamine => H+ + Lipid A Disaccharide + UDP  (cytosol)
   Genes: 469598.5.peg.3972

29. Tetraacyldisaccharide 4kinase (TDSK), EC 2.7.1.130
   ATP + Lipid A Disaccharide => ADP + H+ + 2,3,23-Tetrakis(beta-hydroxymyristoyl)-D-glucosaminyl-1,6-beta-D-glucosamine 1,4-bisphosphate  (cytosol)
   Genes: 469598.5.peg.78

30. UDP-sugar hydrolase (USHD), EC 3.6.1.45
   H2O + UDP-2,3-bis(3-hydroxytetradecanoyl)glucosamine => 2 H+ + 2,3-Bis(3-hydroxytetradecanoyl)-beta-D-glucosaminyl 1-phosphate + UMP  (cytosol)
   Genes: 469598.5.peg.450

Genes: 469598.5.peg.4424, 469598.5.peg.4436, 469598.5.peg.3011, 469598.5.peg.2122, 469598.5.peg.886, 469598.5.peg.4434, 469598.5.peg.4432, 469598.5.peg.4429, 469598.5.peg.1156, 469598.5.peg.3991, 469598.5.peg.4433, 469598.5.peg.4430, 469598.5.peg.4426, 469598.5.peg.4425, 469598.5.peg.4435, 469598.5.peg.75, 469598.5.peg.1019, 469598.5.peg.2339, 469598.5.peg.3972, 469598.5.peg.1066, 469598.5.peg.722, 469598.5.peg.2619, 469598.5.peg.78, 469598.5.peg.3969, 469598.5.peg.3883, 469598.5.peg.450